Cyanoamino acid metabolism - Aquisalimonas sp. 2447
KEGG pathway nax00460
Organism: Aquisalimonas sp. 2447 (Prokaryotes > Bacteria > other Gammaproteobacteria > Aquisalimonas)
Projected from a reference pathway through KEGG orthologs, so not all of it need apply to this organism.
Class: Metabolism > Metabolism of other amino acids

[Reactions]
3-Cyano-L-alanine => gamma-Glutamyl-beta-cyanoalanine. 3-Cyano-L-alanine + L-Glutamate <=> gamma-Glutamyl-beta-cyanoalanine + H2O (R03970, EC 2.3.2.2). Catalysed by gamma-glutamyltranspeptidase / glutathione hydrolase: ggt (HC341_17465).
3-Aminopropiononitrile => gamma-Glutamyl-beta-aminopropiononitrile. 3-Aminopropiononitrile + L-Glutamate <=> gamma-Glutamyl-beta-aminopropiononitrile + H2O (R03971, EC 2.3.2.2). Catalysed by gamma-glutamyltranspeptidase / glutathione hydrolase: ggt.
Glycine <=> L-Serine. 5,10-Methylenetetrahydrofolate + Glycine + H2O <=> Tetrahydrofolate + L-Serine (R00945, EC 2.1.2.1). Catalysed by glycine hydroxymethyltransferase: HC341_03220.
